# Lipid metabolism > lipid degradation > triacylglycerol lipase activities

Organism: Chlamydomonas reinhardtii
Source: MapMan bin assignment (PLAZA 5.0)

Lipid metabolism > lipid degradation > triacylglycerol lipase activities > diacyl-/triacylglycerol lipase activities (10):
- CHLRE_03g195500v5 (uncharacterized protein)
- CHLRE_05g234801v5 (uncharacterized protein)
- CHLRE_09g400219v5 (uncharacterized protein)
- CHLRE_10g431350v5 (uncharacterized protein)
- CHLRE_10g462000v5 (uncharacterized protein)
- CHLRE_12g498750v5 (uncharacterized protein)
- CHLRE_12g530950v5 (uncharacterized protein)
- CHLRE_17g698600v5 (uncharacterized protein)
- CHLRE_17g699100v5 (uncharacterized protein)
- CHLRE_26g756847v5 (uncharacterized protein)

Identifier: 5.7.1
Parent bin: Lipid metabolism > lipid degradation
Child terms with annotated genes: Lipid metabolism > lipid degradation > triacylglycerol lipase activities > diacyl-/triacylglycerol lipase activities (10)
